Selenocysteinyl-tRNA(Sec) biosynthesis in Alishewanella aestuarii B11

Class: Aminoacyl-tRNA biosynthesis. Proteins placed by automatic annotation (unreviewed entries).

Sub-pathway: L-seryl-tRNA(Sec) from L-serine and tRNA(Sec)
Step 1 of 1: serine--tRNA ligase (EC 6.1.1.11). Genes: serS (AEST_32280, J2IAB1)
  tRNA(Ser) + L-serine + ATP = L-seryl-tRNA(Ser) + AMP + diphosphate + H(+) [RHEA:12292]
  tRNA(Sec) + L-serine + ATP = L-seryl-tRNA(Sec) + AMP + diphosphate + H(+) [RHEA:42580]
